Pathway: Chloroalkane and chloroalkene degradation - Flavobacterium branchiophilum
KEGG pathway fbr00625
Organism: Flavobacterium branchiophilum (Prokaryotes > Bacteria > Bacteroidota > Flavobacterium)
The steps and any description are KEGG's general ones. This genome's genes are matched to them by orthology.
Only part of this genome's gene assignments is listed here.
Class: Metabolism > Xenobiotics biodegradation and metabolism

[Reactions]
* Chloroacetaldehyde => Chloroacetic acid. Chloroacetaldehyde + NAD+ + H2O <=> Chloroacetic acid + NADH + H+ (R05286, EC 1.2.1.3). Catalysed by aldehyde dehydrogenase (NAD+): aldH (FBFL15_1538).
* trans-3-Chloroallyl aldehyde => trans-3-Chloroacrylic acid. trans-3-Chloroallyl aldehyde + H2O <=> trans-3-Chloroacrylic acid + 2 H+ (R05237, EC 1.2.1.3). Catalysed by aldehyde dehydrogenase (NAD+): aldH.
* cis-3-Chloroallyl aldehyde => cis-3-Chloroacrylic acid. cis-3-Chloroallyl aldehyde + H2O <=> cis-3-Chloroacrylic acid + 2 H+ (R05238, EC 1.2.1.3). Catalysed by aldehyde dehydrogenase (NAD+): aldH.
